Type II secretion/Type IV pili in Melittangium boletus DSM 14713

Genome GCF_002305855.1 (Myxococcota); 17 of 27 orthologous groups present.

- FimT, Type IV pilus assembly protein FimT or FimU (COG4970): MEBOL_RS04395 (WP_157774747.1, 224 aa), MEBOL_RS23225 (WP_095979502.1, 262 aa)
- GspC, Type II secretion system/type IV pili GspC/PulC/PilP protein, contains PDZ domain (COG3031): MEBOL_RS04080 (WP_095976175.1, 303 aa), MEBOL_RS06985 (WP_095976679.1, 283 aa)
- GspD, Type II/type III secretion systems/type IV pilus secretin GspD/PulD/PilQ/YscC/InvG/EscC/HrcC,GspD/ SctC family (COG1450): MEBOL_RS04085 (WP_095976176.1, 855 aa)
- GspE, Type II secretion system/type IV pilus assembly ATPase GspE/PulE/PilB (COG2804): MEBOL_RS01470 (WP_157774701.1, 668 aa), MEBOL_RS02945 (WP_095975981.1, 615 aa), MEBOL_RS04090 (WP_095976177.1, 597 aa), MEBOL_RS07255 (WP_095976726.1, 567 aa), MEBOL_RS10220 (WP_095977239.1, 180 aa), MEBOL_RS13105 (WP_095977752.1, 270 aa), MEBOL_RS13855 (WP_095977873.1, 510 aa), MEBOL_RS16765 (WP_095982828.1, 288 aa), MEBOL_RS21715 (WP_245918714.1, 286 aa), MEBOL_RS22885 (WP_095982939.1, 281 aa), MEBOL_RS23185 (WP_095979496.1, 834 aa), MEBOL_RS36810 (WP_095983234.1, 344 aa), MEBOL_RS39705 (WP_095982281.1, 419 aa), MEBOL_RS40500 (WP_095982413.1, 354 aa), MEBOL_RS40505 (WP_095982414.1, 245 aa), MEBOL_RS40830 (WP_095982471.1, 504 aa)
- GspF, Type II secretion system/type IV pilus membrane platform protein GspF/PulF/PilC (COG1459): MEBOL_RS04095 (WP_095976178.1, 417 aa), MEBOL_RS07245 (WP_095976724.1, 418 aa)
- GspL, Type II secretion system/type IV pilus alignment protein GspL/PulL/PilM (COG4972): MEBOL_RS04130 (WP_095976185.1, 527 aa), MEBOL_RS07195 (WP_095976716.1, 360 aa)
- GspM, Type II secretion system/type IV pilus alignment protein GspM/PulM/PilN (COG3166): MEBOL_RS07190 (WP_095976715.1, 226 aa)
- GspO, Type II secretion system/type IV prepilin peptidase GspO/PulO/PilD (COG1989): MEBOL_RS07210 (WP_095982633.1, 301 aa)
- GspO, Type II secretion system/type IV prepilin peptidase GspO/PulO/PilD (COG2165): MEBOL_RS00310 (WP_095975545.1, 184 aa), MEBOL_RS04100 (WP_095976179.1, 140 aa), MEBOL_RS04110 (WP_095976181.1, 233 aa), MEBOL_RS04120 (WP_095976183.1, 224 aa), MEBOL_RS33700 (WP_095981274.1, 167 aa)
- ComE, Type II secretion system/DNA uptake membrane channel ComE/HofQ (COG4796): MEBOL_RS07175 (WP_095976712.1, 906 aa)
- PilO, Type II secretion system/type IV pilus alignment protein PilO (COG3167): MEBOL_RS07185 (WP_095976714.1, 199 aa)
- PilE, Type IV pilus minor pilin/pseudopilin PilE (COG4968): MEBOL_RS05050 (WP_095976349.1, 212 aa), MEBOL_RS07215 (WP_095976719.1, 214 aa)
- PilF, Type IV pilus assembly pilotin PilF, contains TPR repeats (COG3063): MEBOL_RS00415 (WP_095975565.1, 249 aa), MEBOL_RS06305 (WP_095976560.1, 566 aa), MEBOL_RS08125 (WP_095976876.1, 392 aa), MEBOL_RS10395 (WP_095977273.1, 3182 aa), MEBOL_RS10635 (WP_170115479.1, 928 aa), MEBOL_RS18495 (WP_095982858.1, 308 aa), MEBOL_RS26815 (WP_179956302.1, 351 aa), MEBOL_RS27790 (WP_095980283.1, 778 aa), MEBOL_RS29560 (WP_095980571.1, 271 aa), MEBOL_RS32775 (WP_245919034.1, 1247 aa), MEBOL_RS33255 (WP_245920195.1, 460 aa), MEBOL_RS39840 (WP_095982303.1, 378 aa), MEBOL_RS40355 (WP_095983316.1, 625 aa), MEBOL_RS43625 (WP_170115508.1, 403 aa)
- PilT, Type IV pilus retraction ATPase PilT/PilU (COG2805): MEBOL_RS04335 (WP_095976216.1, 475 aa), MEBOL_RS07250 (WP_095976725.1, 369 aa), MEBOL_RS12400 (WP_095977629.1, 560 aa), MEBOL_RS12405 (WP_095977630.1, 374 aa), MEBOL_RS34605 (WP_095981420.1, 357 aa), MEBOL_RS43885 (WP_095981521.1, 560 aa)
- PilV, Type IV pilus minor pilin/pseudopilin PilV (COG4967): MEBOL_RS23230 (WP_095979503.1, 186 aa)
- PilW, Type IV pilus minor pilin/pseudopilin PilW (COG4966): MEBOL_RS00315 (WP_157774686.1, 369 aa), MEBOL_RS04385 (WP_095976226.1, 393 aa), MEBOL_RS23235 (WP_095979504.1, 388 aa)
- PilY1, Type IV pilus tip-associated adhesin PilY1 (COG3419): MEBOL_RS00305 (WP_095975544.1, 1273 aa), MEBOL_RS04375 (WP_095976224.1, 1514 aa), MEBOL_RS23245 (WP_095979506.1, 1722 aa)
Not found in this genome: EpsS (COG6003), GspN (COG6001), GspS (COG6002), PulJ (COG4795), FimV (COG3170), PilA (COG4969), PilJ (COG6004), PilX (COG4726), PilX2 (COG6006), PilY2 (COG6005)
